A KEGG organism pathway
Organism: Empedobacter falsenii (Prokaryotes > Bacteria > Bacteroidota > Empedobacter)
Genes are placed on KEGG's reference pathway by orthology. The organism may not use every step.
Only part of this genome's gene assignments is listed here.

Genes
  dnaK (FH779_02360): molecular chaperone DnaK [K04043]
  groL (FH779_13965): chaperonin GroEL [K04077; EC 5.6.1.7]
  htpG (FH779_10940): molecular chaperone HtpG [K04079]

The pathway described above: Integrated stress response (ISR) signaling pathway - Empedobacter falsenii
KEGG pathway efal04156
Class: Cellular Processes > Cell growth and death
